O-Antigen repeat unit biosynthesis - Caldithrix abyssi
KEGG pathway caby00542
Organism: Caldithrix abyssi (Prokaryotes > Bacteria > Calditrichota > Caldithrix)
Projected from a reference pathway through KEGG orthologs, so not all of it need apply to this organism.
Class: Metabolism > Glycan biosynthesis and metabolism

Genes:
- Cabys_3439: UDP-N-acetylmuramyl pentapeptide phosphotransferase\/UDP-N-acetylglucosamine-1-phosphate transferase [K02851; EC 2.7.8.33, 2.7.8.35]
